superpathway of fermentation (Chlamydomonas reinhardtii) in Pleurocladia lacustris
Subsystem of phaeogem Pleurocladia lacustris, a genome-scale metabolic model of Pleurocladia lacustris. It holds 3 reactions and 14 genes.

1. alcohol dehydrogenase (NAD+) (ALCOHOL-DEHYDROG-RXN)
   ethanol + NAD+ ⇌ acetaldehyde + NADH + H+  (cytosol)
   Genes: (P_lacustris_contig2_5698_1) or (P_lacustris_contig35_9281_1) or (P_lacustris_contig622_12763_1) or (P_lacustris_contig121_1583_1) or (P_lacustris_contig421_10302_1) or (P_lacustris_contig1411_2880_1 and P_lacustris_contig1411_2879_1) or (P_lacustris_contig1411_2880_1 and P_lacustris_contig1411_2879_1 and P_lacustris_contig622_12763_1) or (P_lacustris_contig233_6975_1) or (P_lacustris_contig215_6314_1) or (P_lacustris_contig776_14360_1)

2. D-lactate dehydrogenase (DLACTDEHYDROGNAD-RXN)
   (R)-lactate + NAD+ ⇌ pyruvate + NADH + H+  (cytosol)
   Genes: (P_lacustris_contig121_1576_1) or (P_lacustris_contig14_2783_1) or (P_lacustris_contig121_1576_1 and P_lacustris_contig121_1575_1) or (P_lacustris_contig121_1575_1)

3. Acetyl-CoA:orthophosphate acetyltransferase (PHOSACETYLTRANS-RXN)
   phosphate + acetyl-CoA ⇌ acetyl phosphate + coenzyme A  (cytosol)
   Genes: P_lacustris_contig572_12178_1

Genes: P_lacustris_contig2_5698_1, P_lacustris_contig35_9281_1, P_lacustris_contig622_12763_1, P_lacustris_contig121_1583_1, P_lacustris_contig421_10302_1, P_lacustris_contig1411_2880_1, P_lacustris_contig1411_2879_1, P_lacustris_contig233_6975_1, P_lacustris_contig215_6314_1, P_lacustris_contig776_14360_1, P_lacustris_contig121_1576_1, P_lacustris_contig14_2783_1, P_lacustris_contig121_1575_1, P_lacustris_contig572_12178_1